Organism: Certhia familiaris. Proteins placed by automatic annotation (unreviewed entries).

Sub-pathway: hypotaurine from L-cysteine
Step 1 of 2: cysteine dioxygenase (EC 1.13.11.20). Genes: Cdo1 (CERFAM_R06153, A0A851SQA2)
  L-cysteine + O2 = 3-sulfino-L-alanine + H(+) [RHEA:20441]

Pathway: taurine biosynthesis (organosulfur biosynthesis) in Certhia familiaris.
